# Cell wall organisation > cell wall proteins > hydroxyproline-rich glycoprotein activities > arabinogalactan-protein activities > arabinogalactan protein glycosylation > hydroxyproline O-galactosyltransferase (GALT)

Organism: Triticum dicoccoides
Source: MapMan bin assignment (PLAZA 5.0)

Genes assigned to this bin (12):
LOC119287014, LOC119294702, LOC119298968, LOC119307282, LOC119312320, LOC119322034, TRIDC1AG009160, TRIDC1BG005260, TRIDC5AG064790, TRIDC5AG064890, TRIDC5BG069820, TRIDC7BG034410

Identifier: 21.4.1.1.5.1
Parent bin: Cell wall organisation > cell wall proteins > hydroxyproline-rich glycoprotein activities > arabinogalactan-protein activities > arabinogalactan protein glycosylation
